Gut microbiome atlas model msp_0440: Inositol phosphate metabolism
Organism: unclassified Roseburia (metagenomic species pangenome msp_0440)
3 reactions.
The model file names no subsystems; reactions are grouped by the subsystem or pathway that their identifiers have in BiGG, VMH, KEGG or MetaCyc, so a group may be only a fragment of its pathway.

1. myo-Inositol 1-phosphate phosphahydrolase (rxn00881), EC 3.1.3.25
   H2O + Inositol 1-phosphate -> Phosphate + H+ + L-Inositol  (cytosol)

2. myo-Inositol 4-phosphate phosphahydrolase (rxn00882), EC 3.1.3.25
   H2O + Inositol 4-phosphate -> Phosphate + H+ + L-Inositol  (cytosol)

3. 2,4,6/3,5-Pentahydroxycyclohexanone hydro-lyase (rxn02007), EC 4.2.1.44
   2-Inosose -> H2O + DKDI  (cytosol)